Organism: Physcomitrium patens
Source: MapMan bin assignment (PLAZA 5.0)

Genes assigned to this bin (8):
LOC112292537, LOC112285299, LOC112275670, LOC112272980, LOC112285882, LOC112273550, LOC112286984, LOC112276980

MapMan bin: Chromatin organisation > post-translational histone modification > histone deacetylation > HD1 histone deacetylase family > class-I histone deacetylase activities > SNL-HDA19 histone deacetylase complex > associated component SAP30
Identifier: 12.3.2.1.1.2.4
Parent bin: Chromatin organisation > post-translational histone modification > histone deacetylation > HD1 histone deacetylase family > class-I histone deacetylase activities > SNL-HDA19 histone deacetylase complex
